Organism: Cohnella cholangitidis. Proteins placed by automatic annotation (unreviewed entries).

Member: coproporphyrinogen III oxidase (coproporphyrin-forming) (EC 1.3.3.15). Genes: hemG (FPL14_04720, A0A7G5BUE8), hemY (FPL14_27730, A0A7G5C5Q4)
  coproporphyrinogen III + 3 O2 = coproporphyrin III + 3 H2O2 [RHEA:43436]
Member: coproporphyrin ferrochelatase (EC 4.99.1.9). Genes: cpfC (FPL14_04725, A0A7G5BUE9)
  Fe-coproporphyrin III + 2 H(+) = coproporphyrin III + Fe(2+) [RHEA:49572]

Pathway: protoheme biosynthesis (porphyrin-containing compound metabolism) in Cohnella cholangitidis.
